Cationic antimicrobial peptide (CAMP) resistance - Syntrophotalea acetylenivorans
KEGG pathway pef01503
Organism: Syntrophotalea acetylenivorans (Prokaryotes > Bacteria > Thermodesulfobacteriota > Syntrophotalea)
The steps and any description are KEGG's general ones. This genome's genes are matched to them by orthology.
Class: Human Diseases > Drug resistance: antimicrobial

Interactions and regulation (reference wiring, genes placed by orthology)
  A7E78_13945 [acrA] binds A7E78_13940 [acrB].
  The complex of A7E78_13945 [acrA] + A7E78_13940 [acrB] binds A7E78_06935 [tolC]/A7E78_08995 [tolC]/A7E78_14525 [tolC].
  A7E78_01365 [lpxA] activates KDO2-lipid A.

Genes
  A7E78_00540: hypothetical protein [K01448; EC 3.5.1.28]
  A7E78_03350: hypothetical protein [K01448; EC 3.5.1.28]
  A7E78_12160: peptidase [K04771; EC 3.4.21.107]
  A7E78_12355: peptidase [K04771; EC 3.4.21.107]
  A7E78_09775: hypothetical protein [K04771; EC 3.4.21.107]
  A7E78_05680: hypothetical protein [K03767; EC 5.2.1.8]
  A7E78_13945: efflux transporter periplasmic adaptor subunit [K03585]
  A7E78_13940: acriflavine resistance protein B [K18138]
  A7E78_06935: transporter [K12340]
  A7E78_08995: hypothetical protein [K12340]
  A7E78_14525: hypothetical protein [K12340]
  A7E78_01365: acyl-[acyl-carrier-protein]--UDP-N-acetylglucosamine O-acyltransferase [K00677; EC 2.3.1.129]
